5-phospho-alpha-D-ribose 1-diphosphate biosynthesis in Pseudomonas abietaniphila

Class: Metabolic intermediate biosynthesis. Proteins placed by automatic annotation (unreviewed entries).

Sub-pathway: 5-phospho-alpha-D-ribose 1-diphosphate from D-ribose 5-phosphate (route I)
Step 1 of 1: ribose-phosphate diphosphokinase (EC 2.7.6.1). Genes: prs (SAMN05216605_10826, A0A1G8EY15)
  D-ribose 5-phosphate + ATP = 5-phospho-alpha-D-ribose 1-diphosphate + AMP + H(+) [RHEA:15609]

Sub-pathway: 5-phospho-alpha-D-ribose 1-diphosphate from D-ribose 5-phosphate (route II)
Step 3 of 3: ribose 1,5-bisphosphate phosphokinase (EC 2.7.4.23). Genes: phnN (SAMN05216605_101500, A0A1G7SMC0)
  alpha-D-ribose 1,5-bisphosphate + ATP = 5-phospho-alpha-D-ribose 1-diphosphate + ADP [RHEA:20109]
Step 3 of 3: ribose 1,5-bisphosphate phosphokinase (EC 2.7.4.23); thymidine phosphorylase (EC 2.4.2.4). Genes: phnN (SAMN05216605_101263, A0A1G7RUI3)
  alpha-D-ribose 1,5-bisphosphate + ATP = 5-phospho-alpha-D-ribose 1-diphosphate + ADP [RHEA:20109]
  thymidine + phosphate = 2-deoxy-alpha-D-ribose 1-phosphate + thymine [RHEA:16037]
